# Biosynthesis of ansamycins - Streptomyces malaysiensis HNM0141
KEGG pathway ssoi01051
Organism: Streptomyces malaysiensis HNM0141 (Prokaryotes > Bacteria > Actinomycetota > Streptomyces)
Genes are placed on KEGG's reference pathway by orthology. The organism may not use every step.
Class: Metabolism > Metabolism of terpenoids and polyketides

Reactions:
- UDP-glucose => UDP-3-ketoglucose. UDP-glucose + NAD+ <=> UDP-3-ketoglucose + NADH + H+ (R06594, EC 1.1.1.-). Catalysed by oxidoreductase: I1A49_05775, I1A49_10275.
- UDP-3-ketoglucose => UDP-kanosamine. UDP-3-ketoglucose + L-Glutamate <=> UDP-kanosamine + 2-Oxoglutarate (R06586, EC 2.6.1.-). Catalysed by 3-amino-5-hydroxybenzoate synthase: I1A49_05770, rifK (I1A49_10280).
- UDP-kanosamine <=> Kanosamine (R06587). Catalysed by AHBA synthesis associated protein: I1A49_05780, I1A49_10270.
- Kanosamine => Kanosamine 6-phosphate. ATP + Kanosamine <=> ADP + Kanosamine 6-phosphate (R06588, EC 2.7.1.179). Catalysed by kanosamine 6-kinase: I1A49_05760, I1A49_10265.
- Aminofructose 6-phosphate => Iminoerythrose 4-phosphate. Aminofructose 6-phosphate + D-Ribose 5-phosphate <=> Iminoerythrose 4-phosphate + Sedoheptulose 7-phosphate (R06590, EC 2.2.1.1). Catalysed by transketolase: I1A49_10580, I1A49_12540, tkt (I1A49_35120), I1A49_39450.
- AminoDAHP => AminoDHQ. AminoDAHP <=> AminoDHQ + Orthophosphate (R06592). Catalysed by 5-deoxy-5-amino-3-dehydroquinate synthase: I1A49_07840, I1A49_10290.
- AminoDHQ => 5-Amino-5-deoxy-3-dehydroshikimate. AminoDHQ <=> 5-Amino-5-deoxy-3-dehydroshikimate + H2O (R06593). Catalysed by 5-deoxy-5-amino-3-dehydroquinate dehydratase: I1A49_05765, I1A49_10245.
- 5-Amino-5-deoxy-3-dehydroshikimate => 3-Amino-5-hydroxybenzoate. 5-Amino-5-deoxy-3-dehydroshikimate <=> 3-Amino-5-hydroxybenzoate + H2O (R06595, EC 4.2.1.144). Catalysed by 3-amino-5-hydroxybenzoate synthase: I1A49_05770, rifK.
- 20-O-Methyl-19-chloroproansamitocin => N-Demethyl-desepoxymaytansinol. 20-O-Methyl-19-chloroproansamitocin + Carbamoyl phosphate <=> N-Demethyl-desepoxymaytansinol + Orthophosphate (R09853, EC 2.1.3.-). Catalysed by 7-O-carbamoyltransferase: I1A49_07805.
- Ansamitocinoside P-3 => 4''-O-Carbamoyl ansamitocinoside P-3. Ansamitocinoside P-3 + Carbamoyl phosphate <=> 4''-O-Carbamoyl ansamitocinoside P-3 + Orthophosphate (R09858, EC 2.1.3.-). Catalysed by 7-O-carbamoyltransferase: I1A49_07805.

Other genes on the map:
- I1A49_00845: O-methyltransferase [K16028]
- I1A49_00850: methoxymalonate biosynthesis protein [K16027]
- I1A49_00855: 2-hydroxy-3-oxopropanoyl-[acyl-carrier-protein] 3-hydroxylase [K16026; EC 1.2.99.11]
- I1A49_00860: methoxymalonate biosynthesis acyl carrier protein [K16025]
- I1A49_00865: methoxymalonate biosynthesis protein [K16024]
- I1A49_05845: amide synthase [K15466]
- I1A49_05870: SDR family NAD(P)-dependent oxidoreductase [K15670; EC 6.2.1.74]
- I1A49_05875: flavoprotein hydroxylase [K16022]
- I1A49_07790: amide synthase [K15466]
- I1A49_07795: flavoprotein hydroxylase [K16022]
- I1A49_07810: methoxymalonate biosynthesis protein [K16027]
- I1A49_07815: 2-hydroxy-3-oxopropanoyl-[acyl-carrier-protein] 3-hydroxylase [K16026; EC 1.2.99.11]
- I1A49_07820: methoxymalonate biosynthesis acyl carrier protein [K16025]
- I1A49_07825: methoxymalonate biosynthesis protein [K16024]
- I1A49_07830: O-methyltransferase [K16028]
- I1A49_09375: methoxymalonate biosynthesis acyl carrier protein [K16025]
- I1A49_09830: methoxymalonate biosynthesis protein [K16027]
- I1A49_09835: 2-hydroxy-3-oxopropanoyl-[acyl-carrier-protein] 3-hydroxylase [K16026; EC 1.2.99.11]
- I1A49_09840: methoxymalonate biosynthesis acyl carrier protein [K16025]
- I1A49_09845: methoxymalonate biosynthesis protein [K16024]
- I1A49_09850: O-methyltransferase [K16028]
- I1A49_09950: flavoprotein hydroxylase [K16022]
- I1A49_10255: flavoprotein hydroxylase [K16022]
- I1A49_10295: amide synthase [K15466]
- I1A49_10320: SDR family NAD(P)-dependent oxidoreductase [K15670; EC 6.2.1.74]

Compounds on the reference map, across all species:
UDP-glucose; Rifamycin B; Rifamycin; Ansamitocin P-3; AminoDAHP; 3-Amino-5-hydroxybenzoate; 5-Amino-5-deoxy-3-dehydroshikimate; AminoDHQ; Proansamycin X; Proansamitocin; UDP-3-ketoglucose; UDP-kanosamine; Kanosamine; Kanosamine 6-phosphate; Aminofructose 6-phosphate; Iminoerythrose 4-phosphate; Protorifamycin I; Rifamycin W; Rifamycin S; 34a-Deoxy-rifamycin W; Rifamycin W-hemiacetal; Rifamycin Z; Demethyl-desacetyl-rifamycin S; 27-O-Demethyl-25-O-desacetylrifamycin SV; 27-O-Demethylrifamycin SV; 19-Chloroproansamitocin; 20-O-Methyl-19-chloroproansamitocin; N-Demethyl-desepoxymaytansinol; N-Demethyl-desepoxyansamitocin P-3; N-Demethylansamitocin P-3; Ansamitocinoside P-3; 4''-O-Carbamoyl ansamitocinoside P-3

Drugs:
- Rifamycin (USAN/INN)

Related pathways:
- Amino sugar and nucleotide sugar metabolism
